Organism: Aegilops tauschii
Source: MapMan bin assignment (PLAZA 5.0)

Genes assigned to this bin (1):
- AET5Gv20723500

MapMan bin: Cell cycle organisation > germline development > gamete fusion > gamete membrane fusogen (HAP2)
Identifier: 13.7.2.1
Parent bin: Cell cycle organisation > germline development > gamete fusion
